GDP-alpha-D-mannose biosynthesis in Sporormia fimetaria CBS 119925

Class: Nucleotide-sugar biosynthesis. Proteins placed by automatic annotation (unreviewed entries).

Sub-pathway: alpha-D-mannose 1-phosphate from D-fructose 6-phosphate
Step 1 of 2: mannose-6-phosphate isomerase (EC 5.3.1.8). Genes: M011DRAFT_413904 (A0A6A6UTY1), M011DRAFT_440891 (A0A6A6VDD3)
  D-mannose 6-phosphate = D-fructose 6-phosphate [RHEA:12356]
Step 2 of 2: phosphomannomutase (EC 5.4.2.8). Genes: M011DRAFT_456806 (A0A6A6VFH9)
  alpha-D-mannose 1-phosphate = D-mannose 6-phosphate [RHEA:11140]

Sub-pathway: GDP-alpha-D-mannose from alpha-D-mannose 1-phosphate (GTP route)
Step 1 of 1: mannose-1-phosphate guanylyltransferase (EC 2.7.7.13). Genes: M011DRAFT_465466 (A0A6A6VJ09)
  alpha-D-mannose 1-phosphate + GTP + H(+) = GDP-alpha-D-mannose + diphosphate [RHEA:15229]
